EMBL GEMs Lutimaribacter saemankumensis DSM 28010: Central Metabolism
Organism: Lutimaribacter saemankumensis DSM 28010
5 reactions and 8 genes.
The model file names no subsystems; reactions are grouped by the subsystem or pathway that their identifiers have in BiGG, VMH, KEGG or MetaCyc, so a group may be only a fragment of its pathway.

reaction | equation | compartment | EC | gene rule | PMID
G3PD: Glycerol-3-phosphate dehydrogenase (FAD) | FAD + Glycerol 3-phosphate -> Dihydroxyacetone phosphate + FADH2 | cytosol | 1.1.99.5 | WP_090028747.1 | -
GHBDHy: Gamma-hydroxybutyrate dehydrogenase (NADPH) | H+ + NADPH + Succinic semialdehyde <-> Gamma-hydroxybutyrate + NADP+ | cytosol | 1.1.1.-, 1.1.1. | WP_090029478.1 | -
INS2D: Inositol 2-dehydrogenase | Myo-Inositol + NAD+ -> H+ + NADH + 2-Inosose | cytosol | 1.1.1.18 | WP_090027805.1 or WP_090028363.1 | -
OCOAT1: 3-oxoacid CoA-transferase (Succinyl-CoA: acetoacetate) | Acetoacetate + Succinyl-CoA -> Acetoacetyl-CoA + Succinate | cytosol | 2.8.3.5 | WP_090026025.1 or (WP_090028522.1 and WP_090028523.1) | -
PPDK: Pyruvate,phosphate dikinase. | ATP + Phosphate + Pyruvate -> AMP + H+ + Phosphoenolpyruvate + Diphosphate | cytosol | 2.7.9.1 | WP_090028285.1 | -

Genes: WP_090028747.1, WP_090029478.1, WP_090027805.1, WP_090028363.1, WP_090026025.1, WP_090028522.1, WP_090028523.1, WP_090028285.1